Glyoxylate and dicarboxylate metabolism in [Pantoea] beijingensis

Class: Carbohydrate metabolism. Proteins placed by automatic annotation (unreviewed entries).

Member: 2-dehydro-3-deoxy-phosphogluconate aldolase (EC 4.1.2.14). Genes: ED28_02260 (A0A443III5)
  2-dehydro-3-deoxy-6-phospho-D-gluconate = D-glyceraldehyde 3-phosphate + pyruvate [RHEA:17089]
